One subsystem of EMBL GEMs Thioclava atlantica 13D2W 2, a genome-scale metabolic model of Thioclava atlantica 13D2W 2: 5 reactions and 7 genes.
The model file names no subsystems; reactions are grouped by the subsystem or pathway that their identifiers have in BiGG, VMH, KEGG or MetaCyc, so a group may be only a fragment of its pathway.

reaction | equation | compartment | EC | gene rule | PMID
Malate synthase | Acetyl-CoA + Glyoxylate + H2O => CoA + H+ + L-Malate | cytosol | 2.3.3.9 | WP_038148115.1 | -
Malic enzyme (NADP) | L-Malate + NADP+ => CO2 + NADPH + Pyruvate | cytosol | 1.1.1.40 | WP_038144298.1 or WP_038145715.1 | -
Inorganic diphosphatase | H2O + Diphosphate => H+ + 2 Phosphate | cytosol | 3.6.1.1 | WP_038143006.1 or WP_038143263.1 or WP_038146102.1 | -
Inorganic triphosphatase | H2O + Inorganic triphosphate => H+ + Phosphate + Diphosphate | cytosol | 3.6.1.25 | WP_038143006.1 or WP_038143263.1 | -
Phosphoenolpyruvate carboxykinase | ATP + Oxaloacetate => ADP + CO2 + Phosphoenolpyruvate | cytosol | 4.1.1.49 | WP_038147821.1 | -

Subsystem: Anaplerotic Reactions